A KEGG organism pathway
Organism: Rhodanobacter glycinis (Prokaryotes > Bacteria > other Gammaproteobacteria > Rhodanobacter)
The steps and any description are KEGG's general ones. This genome's genes are matched to them by orthology.
Only part of this genome's gene assignments is listed here.

Reactions:
L-Glutamate => L-Glutamyl 5-phosphate. ATP + L-Glutamate <=> ADP + L-Glutamyl 5-phosphate (R00239, EC 2.7.2.11). Catalysed by glutamate 5-kinase: proB (CS053_06230).

The pathway described above: Carbapenem biosynthesis - Rhodanobacter glycinis
KEGG pathway rgl00332
Class: Metabolism > Biosynthesis of other secondary metabolites

Carbapenems are broad-spectrum beta-lactam antibiotics, which are often considered as the antibiotics of last resort. A naturally occurring carbapenem, thienamycin, was first discovered in Streptomyces cattleya. This diagram shows how a simple carbapenem, carbapenem-3-carboxylate, is synthesized from malonyl-CoA and pyrroline-5-carboxylate. For structurally complex carbapenems, such as thienamycin, olivanic acid, epi-thienamycin and carbapenems of the OA-6129 group, uncertainty remains about the mechanism and timing for the inversion of the C-5 carbapenam bridgehead, the desaturation of the C-2/C-3 bond and the attachment of the C-2 and C-6 side chains.
